EMBL GEMs Paracoccus aminophilus JCM 7686: Fatty Acid Metabolism
Organism: Paracoccus aminophilus JCM 7686
4 reactions and 1 gene.
The model file names no subsystems; reactions are grouped by the subsystem or pathway that their identifiers have in BiGG, VMH, KEGG or MetaCyc, so a group may be only a fragment of its pathway.

1. FAS200
   3 H+ + Malonyl-CoA + 2 NADPH + Octadecanoate (n-C18:0) -> CO2 + CoA + H2O + 2 NADP+ + Arachidic acid  (cytosol)

2. Malonyl-CoA Decarboxylase cytoplasmic (MCD), EC 4.1.1.9
   H+ + Malonyl-CoA -> Acetyl-CoA + CO2  (cytosol)
   Genes: WP_020952233.1

3. PLCD
   H2O + Phosphatidyl 1D myo inositol -> 1,2-Diacyl-sn-glycerol (dihexadecanoyl, n-C16:0) + H+ + 1D-myo-Inositol 1-phosphate  (cytosol)

4. PLIPA1E160, EC 3.1.1.32
   H2O + Phosphatidylethanolamine (dihexadecanoyl, n-C16:0) -> 2-Acyl-sn-glycero-3-phosphoethanolamine (n-C16:0) + H+ + Hexadecanoate (n-C16:0)  (cytosol)